Organism: Nocardioides panzhihuensis. Proteins placed by automatic annotation (unreviewed entries).

Sub-pathway: IMP from 5-formamido-1-(5-phospho-D-ribosyl)imidazole-4-carboxamide
Step 1 of 1: IMP cyclohydrolase (EC 3.5.4.10); phosphoribosylaminoimidazolecarboxamide formyltransferase (EC 2.1.2.3). Genes: purH (BJ988_000037, A0A7Z0DGZ8)
  IMP + H2O = 5-formamido-1-(5-phospho-D-ribosyl)imidazole-4-carboxamide [RHEA:18445]
  (6R)-10-formyltetrahydrofolate + 5-amino-1-(5-phospho-beta-D-ribosyl)imidazole-4-carboxamide = 5-formamido-1-(5-phospho-D-ribosyl)imidazole-4-carboxamide + (6S)-5,6,7,8-tetrahydrofolate [RHEA:22192]

Sub-pathway: N(1)-(5-phospho-D-ribosyl)glycinamide from 5-phospho-alpha-D-ribose 1-diphosphate
Step 1 of 2: amidophosphoribosyltransferase (EC 2.4.2.14). Genes: purF (BJ988_004277, A0A7Z0DQQ3)
  5-phospho-beta-D-ribosylamine + L-glutamate + diphosphate = 5-phospho-alpha-D-ribose 1-diphosphate + L-glutamine + H2O [RHEA:14905]
Step 2 of 2: phosphoribosylamine--glycine ligase (EC 6.3.4.13). Genes: purD (BJ988_004316, A0A7Z0IUB9)
  5-phospho-beta-D-ribosylamine + glycine + ATP = N(1)-(5-phospho-beta-D-ribosyl)glycinamide + ADP + phosphate + H(+) [RHEA:17453]

Sub-pathway: N(2)-formyl-N(1)-(5-phospho-D-ribosyl)glycinamide from N(1)-(5-phospho-D-ribosyl)glycinamide (10-formyl THF route)
Step 1 of 1: phosphoribosylglycinamide formyltransferase 1 (EC 2.1.2.2). Genes: purN (BJ988_000036, A0A7Z0DHF9)
  N(1)-(5-phospho-beta-D-ribosyl)glycinamide + (6R)-10-formyltetrahydrofolate = N(2)-formyl-N(1)-(5-phospho-beta-D-ribosyl)glycinamide + (6S)-5,6,7,8-tetrahydrofolate + H(+) [RHEA:15053]

Sub-pathway: 5-amino-1-(5-phospho-D-ribosyl)imidazole from N(2)-formyl-N(1)-(5-phospho-D-ribosyl)glycinamide
Step 1 of 2: phosphoribosylformylglycinamidine synthase (EC 6.3.5.3). Genes: purL (BJ988_004292, A0A7Z0DQR7), purS (BJ988_004302, A0A7Z0ITY3)
  N(2)-formyl-N(1)-(5-phospho-beta-D-ribosyl)glycinamide + L-glutamine + ATP + H2O = 2-formamido-N(1)-(5-O-phospho-beta-D-ribosyl)acetamidine + L-glutamate + ADP + phosphate + H(+) [RHEA:17129]
Step 1 of 2: phosphoribosylformylglycinamidine synthase (EC 6.3.5.3); glutaminase (EC 3.5.1.2). Genes: purQ (BJ988_004301, A0A7Z0IUB4)
  N(2)-formyl-N(1)-(5-phospho-beta-D-ribosyl)glycinamide + L-glutamine + ATP + H2O = 2-formamido-N(1)-(5-O-phospho-beta-D-ribosyl)acetamidine + L-glutamate + ADP + phosphate + H(+) [RHEA:17129]
  L-glutamine + H2O = L-glutamate + NH4(+) [RHEA:15889]
Step 2 of 2: phosphoribosylformylglycinamidine cyclo-ligase (EC 6.3.3.1). Genes: purM (BJ988_004276, A0A7Z0DQ47)
  2-formamido-N(1)-(5-O-phospho-beta-D-ribosyl)acetamidine + ATP = 5-amino-1-(5-phospho-beta-D-ribosyl)imidazole + ADP + phosphate + H(+) [RHEA:23032]

Sub-pathway: 5-amino-1-(5-phospho-D-ribosyl)imidazole-4-carboxylate from 5-amino-1-(5-phospho-D-ribosyl)imidazole (N5-CAIR route)
Step 1 of 2: 5-(carboxyamino)imidazole ribonucleotide synthase (EC 6.3.4.18). Genes: purK (BJ988_000291, A0A7Z0DHY5)
  5-amino-1-(5-phospho-beta-D-ribosyl)imidazole + hydrogencarbonate + ATP = 5-carboxyamino-1-(5-phospho-D-ribosyl)imidazole + ADP + phosphate + 2 H(+) [RHEA:19317]
Step 2 of 2: 5-(carboxyamino)imidazole ribonucleotide mutase (EC 5.4.99.18). Genes: purE (BJ988_000294, A0A7Z0DI00)
  5-carboxyamino-1-(5-phospho-D-ribosyl)imidazole + H(+) = 5-amino-1-(5-phospho-D-ribosyl)imidazole-4-carboxylate [RHEA:13193]

Sub-pathway: 5-amino-1-(5-phospho-D-ribosyl)imidazole-4-carboxamide from 5-amino-1-(5-phospho-D-ribosyl)imidazole-4-carboxylate
Step 1 of 2: phosphoribosylaminoimidazolesuccinocarboxamide synthase (EC 6.3.2.6). Genes: purC (BJ988_004305, A0A7Z0IU83)
  5-amino-1-(5-phospho-D-ribosyl)imidazole-4-carboxylate + L-aspartate + ATP = (2S)-2-[5-amino-1-(5-phospho-beta-D-ribosyl)imidazole-4-carboxamido]succinate + ADP + phosphate + 2 H(+) [RHEA:22628]
Step 2 of 2: adenylosuccinate lyase (EC 4.3.2.2). Genes: BJ988_004314 (A0A7Z0DQV8)
  (2S)-2-[5-amino-1-(5-phospho-beta-D-ribosyl)imidazole-4-carboxamido]succinate = 5-amino-1-(5-phospho-beta-D-ribosyl)imidazole-4-carboxamide + fumarate [RHEA:23920]
  N(6)-(1,2-dicarboxyethyl)-AMP = fumarate + AMP [RHEA:16853]

Sub-pathway: formate from 10-formyl-5,6,7,8-tetrahydrofolate
Step 1 of 1: formyltetrahydrofolate deformylase (EC 3.5.1.10). Genes: purU (BJ988_002332, A0A7Z0DL79), purU (BJ988_003541, A0A7Z0DNR7)
  (6R)-10-formyltetrahydrofolate + H2O = (6S)-5,6,7,8-tetrahydrofolate + formate + H(+) [RHEA:19833]

Pathway: IMP biosynthesis via de novo pathway (purine metabolism) in Nocardioides panzhihuensis.
